Type IVB secretion/DNA transfer system in Aureibaculum algae 10Alg 115

Genome GCF_006065315.1 (Bacteroidota); 1 of 7 orthologous groups present.

- DotG, Type IVB secretion/DNA transfer system protein DotG/IcmE, contains pentapeptide repeats (COG1357): FF125_RS06470 (WP_138948995.1, 186 aa), FF125_RS09505 (WP_138949548.1, 271 aa)
Not found in this genome: DotC (COG6034), DotD (COG6035), DotE (COG6036), DotF (COG6037), DotH (COG6038), DotN (COG6039)
